Ascorbate and aldarate metabolism - Chromobacterium phragmitis IIBBL 274-1
KEGG pathway chrb00053
Organism: Chromobacterium phragmitis IIBBL 274-1 (Prokaryotes > Bacteria > Betaproteobacteria > Chromobacterium)
Genes are placed on KEGG's reference pathway by orthology. The organism may not use every step.
Class: Metabolism > Carbohydrate metabolism

Reactions:
  UDP-glucose => UDP-glucuronate. UDP-glucose + H2O + 2 NAD+ <=> UDP-glucuronate + 2 NADH + 2 H+ (R00286, EC 1.1.1.22). Catalysed by UDPglucose 6-dehydrogenase: DK843_05025, DK843_12100.
  2,5-Dioxopentanoate <=> 2-Oxoglutarate. 2,5-Dioxopentanoate + NADP+ + H2O <=> 2-Oxoglutarate + NADPH + H+ (R00264, EC 1.2.1.26). Catalysed by 2,5-dioxopentanoate dehydrogenase: DK843_22070.
